Multi-process regulation > RAM (Regulation of Ace2 and Morphogenesis) signalling > protein kinase component (SIK1)
Dioscorea dumetorum, MapMan bin assignment (PLAZA 5.0)

Identifier: 27.12.3
Parent bin: Multi-process regulation > RAM (Regulation of Ace2 and Morphogenesis) signalling

Genes assigned to this bin (3):
- DDU411G0016
- DDU886G0009
- DDU413G0012
